GMP biosynthesis in Botrytis hyacinthi

Class: Purine metabolism. Proteins placed by automatic annotation (unreviewed entries).

Sub-pathway: GMP from XMP (L-Gln route)
Step 1 of 1: GMP synthase (glutamine-hydrolyzing) (EC 6.3.5.2). Genes: BHYA_0242g00080 (A0A4Z1G973)
  XMP + L-glutamine + ATP + H2O = GMP + L-glutamate + AMP + diphosphate + 2 H(+) [RHEA:11680]
